Organism: Musa acuminata
Source: MapMan bin assignment (PLAZA 5.0)

Subgroup 1 (137):
Ma00_g05020, Ma01_g03400, Ma01_g06330, Ma01_g08300, Ma01_g09000, Ma01_g12980, Ma01_g17020, Ma01_g18760, Ma01_g19670, Ma01_g19720, Ma02_g00460, Ma02_g02530, Ma02_g02830, Ma02_g05440, Ma02_g08440, Ma02_g09420, Ma02_g13090, Ma02_g14450, Ma02_g16070, Ma02_g18990, Ma02_g20610, Ma02_g22400, Ma03_g00600, Ma03_g02650, Ma03_g03360,
Ma03_g06240, Ma03_g06930, Ma03_g12010, Ma03_g20020, Ma03_g20040, Ma03_g23600, Ma03_g23830, Ma03_g25550, Ma03_g26160, Ma03_g29930, Ma03_g30030, Ma03_g32600, Ma04_g00280, Ma04_g03900, Ma04_g04570, Ma04_g05130, Ma04_g06440, Ma04_g10120, Ma04_g10540, Ma04_g11250, Ma04_g11570, Ma04_g16800, Ma04_g19450, Ma04_g22430, Ma04_g24840,
Ma04_g33970, Ma04_g35070, Ma04_g36040, Ma04_g39640, Ma05_g01850, Ma05_g05070, Ma05_g05440, Ma05_g05820, Ma05_g08560, Ma05_g10960, Ma05_g11230, Ma05_g14070, Ma05_g18130, Ma05_g18210, Ma05_g19030, Ma05_g22610, Ma05_g23510, Ma05_g26820, Ma05_g28000, Ma05_g29500, Ma05_g32010, Ma06_g01870, Ma06_g02820, Ma06_g05830, Ma06_g10240,
Ma06_g10540, Ma06_g14590, Ma06_g17390, Ma06_g17510, Ma06_g19490, Ma06_g19670, Ma06_g26180, Ma06_g28620, Ma06_g32210, Ma06_g33660, Ma06_g34190, Ma06_g38130, Ma07_g00700, Ma07_g03940, Ma07_g07640, Ma07_g08120, Ma07_g09800, Ma07_g21560, Ma07_g26800, Ma08_g07600, Ma08_g10320, Ma08_g11830, Ma08_g22330, Ma08_g23040, Ma08_g24200,
Ma08_g29840, Ma08_g30420, Ma08_g34290, Ma09_g00280, Ma09_g02510, Ma09_g05200, Ma09_g06370, Ma09_g08540, Ma09_g08920, Ma09_g14120, Ma09_g17230, Ma09_g21140, Ma09_g22620, Ma09_g24550, Ma09_g27730, Ma09_g28740, Ma09_g29200, Ma10_g01760, Ma10_g01900, Ma10_g05030, Ma10_g09680, Ma10_g10400, Ma10_g10500, Ma10_g13110, Ma10_g15920,
Ma10_g20680, Ma10_g26990, Ma10_g28600, Ma11_g02950, Ma11_g04880, Ma11_g09670, Ma11_g13690, Ma11_g14220, Ma11_g19080, Ma11_g21970, Ma11_g23520, Ma11_g23650

Subgroup 2 (5):
Ma01_g05130, Ma04_g02730, Ma04_g08120, Ma05_g30630, Ma11_g14510

Subgroup 3 (5):
Ma05_g05820, Ma06_g06920, Ma07_g09800, Ma09_g29200, Ma10_g26990

TGA activity (26):
Ma02_g00520, Ma02_g02920, Ma02_g08720, Ma03_g08610, Ma03_g10890, Ma03_g23820, Ma03_g26220, Ma05_g07890, Ma05_g19160, Ma05_g19490, Ma05_g28570, Ma07_g20620, Ma08_g05650, Ma08_g22440, Ma08_g22800, Ma09_g14970, Ma09_g16260, Ma09_g18630, Ma09_g28320, Ma10_g00810, Ma10_g05130, Ma10_g30440, Ma11_g13030, Ma11_g18680, Ma11_g23470,
Ma11_g24520

MapMan bin: RNA biosynthesis > transcriptional regulation > bZIP  transcription factor superfamily
Identifier: 15.5.4
Parent bin: RNA biosynthesis > transcriptional regulation
Child terms with annotated genes: RNA biosynthesis > transcriptional regulation > bZIP  transcription factor superfamily > transcription factor (bZIP) (137); RNA biosynthesis > transcriptional regulation > bZIP  transcription factor superfamily > transcription factor (DOG) (5); RNA biosynthesis > transcriptional regulation > bZIP  transcription factor superfamily > transcription factor (HY5) (5); RNA biosynthesis > transcriptional regulation > bZIP  transcription factor superfamily > TGA transcription factor activity (26)
